Vesicle trafficking > Golgi-ER retrograde trafficking > Coat protein I (COPI) coatomer machinery > coat protein complex
Setaria italica, MapMan bin assignment (PLAZA 5.0)

Identifier: 22.2.1.1
Parent bin: Vesicle trafficking > Golgi-ER retrograde trafficking > Coat protein I (COPI) coatomer machinery
Child terms with annotated genes: Vesicle trafficking > Golgi-ER retrograde trafficking > Coat protein I (COPI) coatomer machinery > coat protein complex > subunit alpha (2); Vesicle trafficking > Golgi-ER retrograde trafficking > Coat protein I (COPI) coatomer machinery > coat protein complex > subunit beta2 (3); Vesicle trafficking > Golgi-ER retrograde trafficking > Coat protein I (COPI) coatomer machinery > coat protein complex > subunit epsilon (2); Vesicle trafficking > Golgi-ER retrograde trafficking > Coat protein I (COPI) coatomer machinery > coat protein complex > cargo adaptor F-subcomplex (11)

Vesicle trafficking > Golgi-ER retrograde trafficking > Coat protein I (COPI) coatomer machinery > coat protein complex > subunit alpha (2):
Seita.5G140600 Seita.9G119500

Vesicle trafficking > Golgi-ER retrograde trafficking > Coat protein I (COPI) coatomer machinery > coat protein complex > subunit beta2 (3):
- Seita.1G040200
- Seita.4G032400
- Seita.4G227600

Vesicle trafficking > Golgi-ER retrograde trafficking > Coat protein I (COPI) coatomer machinery > coat protein complex > subunit epsilon (2):
Seita.7G233900, Seita.7G260800

Vesicle trafficking > Golgi-ER retrograde trafficking > Coat protein I (COPI) coatomer machinery > coat protein complex > cargo adaptor F-subcomplex (11):
- Seita.2G076200
- Seita.2G326800
- Seita.3G216100
- Seita.5G038000
- Seita.5G165500
- Seita.5G254400
- Seita.5G370400
- Seita.5G398100
- Seita.7G246000
- Seita.7G275100
- Seita.9G479500
